A KEGG organism pathway
Organism: Candidatus Kinetoplastidibacterium desouzai (Prokaryotes > Bacteria > Betaproteobacteria > Kinetoplastidibacterium)
Genes are placed on KEGG's reference pathway by orthology. The organism may not use every step.

Reaction sequence 1:
(1) D-Fructose 6-phosphate => D-Glucosamine 6-phosphate. L-Glutamine + D-Fructose 6-phosphate <=> L-Glutamate + D-Glucosamine 6-phosphate (R00768, EC 2.6.1.16). Catalysed by glutamine---fructose-6-phosphate transaminase (isomerizing): CDSE_0249.
(2) D-Glucosamine 6-phosphate <=> alpha-D-Glucosamine 1-phosphate. alpha-D-Glucosamine 1-phosphate <=> D-Glucosamine 6-phosphate (R02060, EC 5.4.2.10). Catalysed by phosphoglucosamine mutase: CDSE_0374.
(3) alpha-D-Glucosamine 1-phosphate => N-Acetyl-alpha-D-glucosamine 1-phosphate. Acetyl-CoA + alpha-D-Glucosamine 1-phosphate <=> CoA + N-Acetyl-alpha-D-glucosamine 1-phosphate (R05332, EC 2.3.1.157). Catalysed by bifunctional UDP-N-acetylglucosamine pyrophosphorylase / glucosamine-1-phosphate N-acetyltransferase: CDSE_0248.
(4) N-Acetyl-alpha-D-glucosamine 1-phosphate => UDP-N-acetyl-alpha-D-glucosamine. UTP + N-Acetyl-alpha-D-glucosamine 1-phosphate <=> Diphosphate + UDP-N-acetyl-alpha-D-glucosamine (R00416, EC 2.7.7.23). Catalysed by bifunctional UDP-N-acetylglucosamine pyrophosphorylase / glucosamine-1-phosphate N-acetyltransferase: CDSE_0248.
(5) UDP-N-acetyl-alpha-D-glucosamine => UDP-N-acetyl-3-(1-carboxyvinyl)-D-glucosamine. Phosphoenolpyruvate + UDP-N-acetyl-alpha-D-glucosamine <=> UDP-N-acetyl-3-(1-carboxyvinyl)-D-glucosamine + Orthophosphate (R00660, EC 2.5.1.7). Catalysed by UDP-N-acetylglucosamine 1-carboxyvinyltransferase: CDSE_0232.
(6) UDP-N-acetyl-3-(1-carboxyvinyl)-D-glucosamine => UDP-N-acetylmuramate. UDP-N-acetylmuramate + NAD+ <=> UDP-N-acetyl-3-(1-carboxyvinyl)-D-glucosamine + NADH + H+ (R03191, EC 1.3.1.98). Catalysed by UDP-N-acetylmuramate dehydrogenase: CDSE_0830. Alternatively: UDP-N-acetylmuramate + NADP+ <=> UDP-N-acetyl-3-(1-carboxyvinyl)-D-glucosamine + NADPH + H+ (R03192, EC 1.3.1.98). Catalysed by UDP-N-acetylmuramate dehydrogenase: CDSE_0830.

Reaction sequence 2 (genes listed for only part of it):
(1) alpha-D-Glucose => alpha-D-Glucose 6-phosphate. Reaction R01786 or R02189. No gene is listed for this step.
(2) alpha-D-Glucose 6-phosphate <=> D-Glucose 1-phosphate. D-Glucose 1-phosphate <=> alpha-D-Glucose 6-phosphate (R00959, EC 5.4.2.2). Catalysed by phosphomannomutase / phosphoglucomutase: CDSE_0307.
(3) D-Glucose 1-phosphate <=> UDP-glucose. UTP + D-Glucose 1-phosphate <=> Diphosphate + UDP-glucose (R00289, EC 2.7.7.9). Catalysed by UTP--glucose-1-phosphate uridylyltransferase: CDSE_0835.

Further reactions:
  D-Mannose 6-phosphate <=> D-Mannose 1-phosphate (R01818, EC 5.4.2.8). Catalysed by phosphomannomutase / phosphoglucomutase: CDSE_0307.

Compounds on the reference map, across all species:
UDP-glucose; D-Glucose; UDP-N-acetyl-alpha-D-glucosamine; UDP-alpha-D-galactose; D-Fructose 6-phosphate; D-Fructose; GDP-mannose; D-Glucose 1-phosphate; N-Acetyl-D-glucosamine; D-Mannose; UDP-glucuronate; D-Xylose; UDP-D-xylose; D-Glucuronate; UDP-N-acetyl-D-galactosamine; D-Arabinose; L-Arabinose; alpha-D-Glucose; D-Mannose 6-phosphate; GDP-L-fucose; D-Glucosamine; D-Galacturonate; D-Glucosamine 6-phosphate; N-Acetyl-D-glucosamine 6-phosphate; GDP-glucose; alpha-D-Galactose 1-phosphate; Chitin; ADP-glucose; CDP-glucose; UDP-D-galacturonate; D-Mannose 1-phosphate; N-Acetyl-D-mannosamine; alpha-D-Glucose 6-phosphate; Pectin; Chitosan; dTDP-glucose; UDP-L-arabinose; GDP-D-mannuronate; alpha-D-Galactose; L-Fucose; UDP-N-acetylmuramate; N-Acetyl-D-galactosamine; UDP-N-acetyl-D-mannosamine; UDP-apiose; Chitobiose; D-Galactosamine; GDP-L-galactose; 1,4-beta-D-Xylan; Arabinan; N-Acetylmuramate; L-Fucose 1-phosphate; UDP-alpha-D-galactofuranose; alpha-D-Xylose 1-phosphate; beta-L-Arabinose 1-phosphate; 1-Phospho-alpha-D-galacturonate; N-Acetyl-D-mannosamine 6-phosphate; N-Acetyl-alpha-D-glucosamine 1-phosphate; UDP-N-acetyl-3-(1-carboxyvinyl)-D-glucosamine; D-Glucuronate 1-phosphate; D-Glucosaminide; alpha-D-Glucosamine 1-phosphate; N-Acetyl-D-galactosamine 6-phosphate; D-Galactosamine 6-phosphate; UDP-6-sulfoquinovose; GDP-L-gulose; alpha-D-Arabinopyranose 1-phosphate; N-Acetylmuramic acid 6-phosphate; GDP-D-arabinopyranose; N-Acetyl-alpha-D-galactosamine 1-phosphate; UDP-L-arabinofuranose; 1,6-Anhydro-N-acetyl-beta-muramate; N-Acetylmuramic acid alpha-1-phosphate; alpha-D-Galactosamine 1-phosphate

This pathway is Amino sugar and nucleotide sugar metabolism - Candidatus Kinetoplastidibacterium desouzai.
KEGG pathway kde00520
Class: Metabolism > Glycan biosynthesis and metabolism

Modules complete in this genome:
  UDP-GlcNAc biosynthesis, prokaryotes, Fru-6P => UDP-GlcNAc (M00909)
  UDP-MurNAc biosynthesis, Fru-6P => UDP-MurNAc (M00995)

Related pathways:
  Glycolysis / Gluconeogenesis; Pentose and glucuronate interconversions; Fructose and mannose metabolism; Galactose metabolism; Starch and sucrose metabolism; Streptomycin biosynthesis; Polyketide sugar unit biosynthesis; Lipopolysaccharide biosynthesis; Biosynthesis of various nucleotide sugars; Peptidoglycan biosynthesis
